MapMan bin: Photosynthesis > photophosphorylation > linear electron flow > ferredoxin-NADP reductase (FNR) activity > FNR membrane-tethering > FNR-recruitment protein (TROL)
Species: Glycine max
Database: MapMan bin assignment (MapMan store resource 533)
Identifier: 1.1.5.2.2.1
Parent bin: Photosynthesis > photophosphorylation > linear electron flow > ferredoxin-NADP reductase (FNR) activity > FNR membrane-tethering

Genes assigned to this bin (2):
- LOC100784482 (rhodanese-like domain-containing protein 4, chloroplastic)
- LOC100810796 (rhodanese-like domain-containing protein 4, chloroplastic)
